MapMan bin: Protein biosynthesis > mRNA quality control > Exon Junction complex (EJC)
Species: Spirodela polyrhiza
Database: MapMan bin assignment (PLAZA 5.0)
Identifier: 17.3.1
Parent bin: Protein biosynthesis > mRNA quality control
Child terms with annotated genes: Protein biosynthesis > mRNA quality control > Exon Junction complex (EJC) > core components (5); Protein biosynthesis > mRNA quality control > Exon Junction complex (EJC) > peripheral components (6)

Protein biosynthesis > mRNA quality control > Exon Junction complex (EJC) > core components (5):
- Spipo0G0151500
- Spipo21G0013400
- Spipo21G0013300
- Spipo3G0042900
- Spipo14G0027500

Protein biosynthesis > mRNA quality control > Exon Junction complex (EJC) > peripheral components (6):
- Spipo15G0007700
- Spipo15G0017500
- Spipo15G0017600
- Spipo2G0048800
- Spipo6G0073400
- Spipo9G0052200
